Arginine and proline metabolism in Fusobacterium hwasookii ChDC F206
Subsystem of 1307443.5 (emmamglass/Bacterial_Pathogens_GENRE_Database), a genome-scale metabolic model of Fusobacterium hwasookii ChDC F206. It holds 21 reactions and 17 genes.
The model file names no subsystems; reactions are grouped by the subsystem or pathway that their identifiers have in BiGG, VMH, KEGG or MetaCyc, so a group may be only a fragment of its pathway.
Gene identifiers with a prefix, such as lagg:B0E33_10030, appear to be sequence matches in KEGG and can belong to other species.

- 4-Guanidinobutanamide + H2O → 4-Guanidinobutanoate + NH3 in the cytosol. 4-Guanidinobutanamide amidohydrolase (EC 3.5.1.4), encoded by lagg:B0E33_10030 or vei:Veis_0353.
- L-Proline + NADP ⇌ 1-Pyrroline-5-carboxylate + NADPH + 2 H+ in the cytosol. 1-pyrroline-5-carboxylate reductase (EC 1.5.1.2), encoded by fpla:A4U99_07255.
- NAD + L-Proline ⇌ NADH + 2 H+ + 1-Pyrroline-5-carboxylate in the cytosol. 1-pyrroline-5-carboxylate reductase (EC 1.5.1.2), encoded by fpla:A4U99_07255.
- trans-4-Hydroxy-L-proline + NAD ⇌ 3-Hydroxy-L-1-pyrroline-5-carboxylate + NADH + 2 H+ in the cytosol. HPROa (EC 1.5.1.2), encoded by fpla:A4U99_07255.
- NADP + trans-4-Hydroxy-L-proline ⇌ NADPH + 2 H+ + 3-Hydroxy-L-1-pyrroline-5-carboxylate in the cytosol. L-hydroxyproline dehydrogenase (NADP) (EC 1.5.1.2), encoded by fpla:A4U99_07255.
- L-Proline → D-Proline in the cytosol. Proline Racemase (EC 5.1.1.4), encoded by apra:G3A50_21160.
- (R)-Lipoic acid + 5-Aminopentanoate ⇌ Dihydrolipoate + D-Proline in the cytosol. 5-Aminopentanoate:lipoate oxidoreductase (cyclizing) (EC 1.21.4.1), encoded by fhw:RN87_08680.
- Creatinine + H2O + H+ ⇌ N-Methylhydantoin + NH3 in the cytosol. Creatinine iminohydrolase (EC 3.5.4.1, 3.5.4.21), encoded by loki:Lokiarch_40350.
- N4-Acetylaminobutanal + H2O + NAD ⇌ 4-Acetamidobutanoate + NADH + 2 H+ in the cytosol. N4-Acetylaminobutanal:NAD+ oxidoreductase (EC 1.2.1.3), encoded by fhw:RN87_05310.
- 4-Aminobutanal + H2O + NADP ⇌ GABA + NADPH + 2 H+ in the cytosol. 4-Aminobutyraldehyde:NAD+ oxidoreductase (EC 1.2.1.3), encoded by fhw:RN87_05310.
- H2O + NAD + 4-Aminobutanal ⇌ NADH + 2 H+ + GABA in the cytosol. 1-pyrroline dehydrogenase (EC 1.2.1.-, 1.2.1.19, 1.2.1.3), encoded by fhw:RN87_05310.
- L-Arginine + H+ ⇌ Agmatine + CO2 in the cytosol. ARGDC (EC 4.1.1.19), encoded by fhw:RN87_05530.
- L-Proline → H2O in the cytosol. rxn05776 (EC 3.4.11.5), encoded by fhw:RN87_07030.
- (2S,4R)-2-amino-4-hydroxypentanedioate + 2-Oxoglutarate ⇌ (2R)-2-hydroxy-4-oxopentanedioate + L-Glutamate in the cytosol. L-erythro-4-Hydroxyglutamate:2-oxoglutarate aminotransferase (EC 2.6.1.1, 2.6.1.23), encoded by fhw:RN87_08730.
- Acetyl-CoA + L-Glutamate → N-Acetyl-L-glutamate + CoA + H+ in the cytosol. Amino-Acid N-Acetyltransferase (EC 2.3.1.1), encoded by ade:Adeh_1022.
- L-Arginine + H2O ⇌ Ornithine + Urea in the cytosol. L-Arginine amidinohydrolase (EC 3.5.3.1), no gene assigned.
- Ornithine + Carbamoylphosphate → Citrulline + Phosphate + H+ in the cytosol. Carbamoyl-phosphate:L-ornithine carbamoyltransferase (EC 2.1.3.3), encoded by csci:HDCHBGLK_00892.
- Ornithine + H+ → CO2 + Putrescine in the cytosol. Ornithine Decarboxylase (EC 4.1.1.17), encoded by nsh:GXM_10276.
- Putrescine + Acetyl-CoA → N-Acetylputrescine + CoA + H+ in the cytosol. Acetyl-Coa:Putrescine N-Acetyltransferase (EC 2.3.1.57), encoded by hhw:NCTC503_00024.
- Urea + ATP + H2CO3 ⇌ ADP + Phosphate + H+ + Allophanate in the cytosol. Urea:carbon-dioxide ligase (ADP-forming) (EC 6.3.4.6), encoded by htq:FRZ44_06530.
- Allophanate + H2O + 3 H+ → 2 CO2 + 2 NH3 in the cytosol. Urea-1-carboxylate amidohydrolase (EC 3.5.1.54), encoded by ndp:E2C04_14660 or rru:Rru_A1505.

Genes: lagg:B0E33_10030, vei:Veis_0353, fpla:A4U99_07255, csci:HDCHBGLK_00892, ade:Adeh_1022, ndp:E2C04_14660, rru:Rru_A1505, htq:FRZ44_06530, apra:G3A50_21160, loki:Lokiarch_40350, hhw:NCTC503_00024, fhw:RN87_05310, fhw:RN87_05530, nsh:GXM_10276, fhw:RN87_08680, fhw:RN87_07030, fhw:RN87_08730